# Protein export - Temperatibacter marinus
KEGG pathway tmk03060
Organism: Temperatibacter marinus (Prokaryotes > Bacteria > Alphaproteobacteria > Temperatibacter)
Projected from a reference pathway through KEGG orthologs, so not all of it need apply to this organism.
Class: Genetic Information Processing > Folding, sorting and degradation

The protein export is the active transport of proteins from the cytoplasm to the exterior of the cell, or to the periplasmic compartment in Gram-negative bacteria. The sec dependent pathway is the general protein export system that transports newly synthesized proteins into or across the cell membrane. The translocation channel is formed from a conserved trimeric membrane protein complex, called the Sec61/SecY complex. The twin-arginine translocation (Tat) pathway is another protein transport system that transports folded proteins in bacteria, archaea, and chloroplasts. Many Tat systems comprise three functionally different membrane proteins, TatA, TatB, and TatC, but TatA and TatE seem to have overlapping functions, with TatA having by far the more important role.

Genes:
  secY (QGN29_00135): preprotein translocase subunit SecY [K03076]
  secE (QGN29_00305): preprotein translocase subunit SecE [K03073]
  secG (QGN29_12475): preprotein translocase subunit SecG [K03075]
  secD (QGN29_13785): protein translocase subunit SecD [K03072]
  yajC (QGN29_13790): preprotein translocase subunit YajC [K03210]
  yidC (QGN29_06940): membrane protein insertase YidC [K03217]
  secA (QGN29_02860): preprotein translocase subunit SecA [K03070; EC 7.4.2.8]
  secB (QGN29_04835): protein-export chaperone SecB [K03071]
  ffh (QGN29_09720): signal recognition particle protein [K03106; EC 3.6.5.4]
  ftsY (QGN29_08175): signal recognition particle-docking protein FtsY [K03110]
  QGN29_13820: twin-arginine translocase TatA/TatE family subunit [K03116]
  tatB (QGN29_13815): Sec-independent protein translocase protein TatB [K03117]
  tatC (QGN29_13810): twin-arginine translocase subunit TatC [K03118]
  lepB (QGN29_04615): signal peptidase I [K03100; EC 3.4.21.89]
  lspA (QGN29_08610): signal peptidase II [K03101; EC 3.4.23.36]
